stachyose biosynthesis

Organism: Brassica oleracea var. capitata
Source: Boleracea_capitataCyc enzyme list, placed on PMN pathways by enzyme name (computationally predicted pathway/genome database)

Identifier: PWY-5337
Synonyms: raffinose biosynthesis
Pathway class: Oligosaccharide Biosynthesis
Evidence in the reference record: experimental
References: PMID 10334866, 11115877, 11846875, 15474032

Summary (from the reference record of this pathway):
General Information: Stachyose and raffinose are two members of the so-called 'raffinose series' of sucrosyl oligosaccharides (also known as raffinose family oligosaccharides, RFOs). Sucrosyl oligosaccharides represent a large portion of primary oligosaccharides in plants (defined as oligosaccharides synthesized by the action of a glycosyl transferase that mediates the transfer of a glycopyranosyl residue to either the glucopyranosyl or fructofuranosyl moiety of sucrose. They are differentiated from secondary oligosaccharides which are generated by the hydrolysis of higher oligosaccharides, polysaccharides or heterosides. For review, see ). Members of the raffinose series occur at least in traces in each plant family; it is one of the most widespread sucrosyl oligosaccharide series in flowering plants and might even be ubiquitous (see for review). This series comprises raffinose, stachyose, verbascose,ajugose (see also ajugose biosynthesis I (galactinol-dependent)) as well as several other compounds with a higher degree of polymerization (DP; the highest is a nonasaccharide; none of these higher-DP oligosaccharides in the series have not yet been named). The sugars of this series consist of α1,6-linked chains of D-galactose attached to the 6-glucosyl position of sucrose. They are synthesized in leaves, roots and tubers. Raffinose is usually found in all parts of the plants including seeds, unless another sucrosyl oligosaccharide series prevails. Stachyose is often the main oligosaccharide in storage organs although variations occur between species. Functionally, these soluble carbohydrates are used for carbon transport and storage by the plant, although they have also been reported as possibly acting as protective agents during maturation of drying seeds and during cold stress [PMID 12223781, 11115899]. Sugars of this series have long been considered as undesirable non-digestible factors that promote flatulence. Recently, however, it has been suggested that they might have beneficial effects on the gut microflora. Moreover, they have been suggested for non-food applications (organ preservation) [PMID 11308150]. Enzymes of the pathway: The first step of the biosynthesis starts with the formation of the unusual galactosyl donor galactinol. The enzyme allowing the formation of this compound is galactinol synthase, which catalyzes the transfer of a galactosyl residue from UDP-galactose onto myo-inositol [UDP-galactose:myo-inositol (1-α-D) galactosyltransferase]. Several enzymes with this activity have been characterized and purified. The only known function of galactinol is in the biosynthesis of RFOs; it has therefore been postulated that galactinol synthase might be the committed and regulatory step for the synthesis of these compounds. The following step consists in the transfer of galactosyl units from galactinol to sucrose to form raffinose, the first RFO of the series. The enzyme catalyzing this reaction is known as raffinose synthase (galactinol:sucrose 6-galactosyltransferase). Stachyose is formed by the additional incorporation of a galactosyl unit to raffinose by a stachyose synthase (galactinol:raffinose 6-galactosyltransferase).

Steps:
1. UDP-α-D-galactose + myo-inositol => H+ + galactinol + UDP (EC 2.4.1.123; 2.4.1.123-RXN)
   no enzyme is linked to this step in the database
2. galactinol + sucrose => myo-inositol + raffinose (EC 2.4.1.82; 2.4.1.82-RXN)
   enzyme: raffinose synthase, encoded by Bol044443, Bol035230, Bol035232, Bol035231, Bol011403, Bol035835, Bol036153
3. galactinol + raffinose => myo-inositol + stachyose (EC 2.4.1.67; 2.4.1.67-RXN)
   no enzyme is linked to this step in the database

Genes (7): Bol044443, Bol035230, Bol035232, Bol035231, Bol011403, Bol035835, Bol036153
